Hallmark of cancer: non-mutational epigenetic reprogramming
Gallus gallus pathway, WikiPathways WP5483
This pathway was inferred from Homo sapiens pathway WP5483.gpml (WP5483_r141973) with a 84.0% conversion rate.
Classified as: cancer pathway; regulatory pathway

Hallmarks of Cancer: Nonmutational epigenetical programming

Steps of the pathway:
- METTL3 [nucleus] is linked to METTL14 [nucleus]
- mRNA -> Ribosome (promoted by NOL9, YTHDF3; PMID 34853726)
- Adenosine -> m6A {M} [nucleus]
- m6A {M} [nucleus] -> Adenosine (promoted by FTO)
- H2/3/4 [nucleus] -> H2/3/4 {A} [nucleus] (promoted by EP300 [nucleus], CREBBP [nucleus]; PMID 34772733)
- H2/3/4 [nucleus] -> H2/3/4 {M} [nucleus] (promoted by EZH2 [nucleus])
- H2/3/4 {A} [nucleus] -> H2/3/4 [nucleus] (promoted by (HDAC1, HDAC2))
- H2/3/4 {A} [nucleus] -> pre-mRNA [nucleus] (Promotes transcription)
- pre-mRNA [nucleus] -> mRNA (inhibited by IRS1 [nucleus], YTHDF2 [nucleus], YTHDF3; promoted by IRS1 [nucleus]; PMID 35501308)
- H2/3/4 {M} [nucleus] -> H2/3/4 [nucleus]
- H2/3/4 {M} [nucleus] -| pre-mRNA [nucleus]
- CpGs in DNA [nucleus] -> CpGs in DNA {M} [nucleus] (promoted by DNMT3A [nucleus])
- CpGs in DNA {M} [nucleus] -| pre-mRNA [nucleus]
- CpGs in DNA {M} [nucleus] -> CpGs in DNA [nucleus] (promoted by (TET2, CADM1); PMID 33520997)
- Adenosine [nucleus] -> m6A {M} [nucleus]
- m6A {M} [nucleus] -> Adenosine [nucleus] (promoted by PIP4K2A [nucleus])

Gene products (18): METTL3, FTO, PIP4K2A, YTHDF2, HDAC1, NOL9, DNMT1, IRS1, DNMT3A, METTL14, DNMT3B, EP300, CREBBP, HDAC2, TET2, CADM1, YTHDF3, EZH2

Diagram labels: Maintains methylated DNA-state during replication
Notes on components:
- YTHDF2: YTHDF2 binds to m6A regions to promote degradation of mRNA
- Adenosine: In RRACH domain
- YTHDF3: YTHDF2 binds to m6A regions to promote degradation of mRNA
- CpGs in DNA: Mostly de nono methylation
Literature for components:
- FTO: PMID 33741917
- YTHDF2: PMID 33593354
- pre-mRNA: PMID 29348140
- YTHDF3: PMID 28106072
- CpGs in DNA: PMID 32751889
- CpGs in DNA {M}: PMID 32751889
References:
- Zhang J et al. (2020) DNA Methyltransferases in Cancer: Biology, Paradox, Aberrations, and Targeted Therapy. Cancers (Basel). PMID 32751889
- Relier S et al. (2021) FTO-mediated cytoplasmic m(6)A(m) demethylation adjusts stem-like properties in colorectal cancer cell. Nat Commun. PMID 33741917
- Durbin AD et al. (2022) EP300 Selectively Controls the Enhancer Landscape of MYCN-Amplified Neuroblastoma. Cancer Discov. PMID 34772733
- Shi H et al. (2017) YTHDF3 facilitates translation and decay of N(6)-methyladenosine-modified RNA. Cell Res. PMID 28106072
- Chen Z et al. (2021) The roles and mechanisms of the m6A reader protein YTHDF1 in tumor biology and human diseases. Mol Ther Nucleic Acids. PMID 34853726
- Tsiouplis NJ et al. (2020) TET-Mediated Epigenetic Regulation in Immune Cell Development and Disease. Front Cell Dev Biol. PMID 33520997
- Schöller E et al. (2018) Interactions, localization, and phosphorylation of the m(6)A generating METTL3-METTL14-WTAP complex. RNA. PMID 29348140
- Farooqi AA et al. (2022) Epigenetic deregulation in cancer: Enzyme players and non-coding RNAs. Semin Cancer Biol. PMID 32738290
- Yan H et al. (2022) Roles and mechanisms of the m(6)A reader YTHDC1 in biological processes and diseases. Cell Death Discov. PMID 35501308
- Wang JY et al. (2021) The biological function of m6A reader YTHDF2 and its role in human disease. Cancer Cell Int. PMID 33593354